# Cysteine and methionine metabolism - Acidovorax radicis
KEGG pathway arad00270
Organism: Acidovorax radicis (Prokaryotes > Bacteria > Betaproteobacteria > Acidovorax)
Projected from a reference pathway through KEGG orthologs, so not all of it need apply to this organism.
Class: Metabolism > Amino acid metabolism

Cysteine and methionine are sulfur-containing amino acids. Cysteine is synthesized from serine through different pathways in different organism groups. In bacteria and plants, cysteine is converted from serine (via acetylserine) by transfer of hydrogen sulfide. In animals, methionine-derived homocysteine is used as sulfur source and its condensation product with serine (cystathionine) is converted to cysteine. Cysteine is metabolized to pyruvate in multiple routes. Methionine is an essential amino acid, which animals cannot synthesize. In bacteria and plants, methionine is synthesized from aspartate. S-Adenosylmethionine (SAM), synthesized from methionine and ATP, is a methyl group donor in many important transfer reactions including DNA methylation for regulation of gene expression. SAM may also be used to regenerate methionine in the methionine salvage pathway.

Cysteine biosynthesis, serine => cysteine (module M00021, complete in this genome)
1) L-Serine <=> O-Acetyl-L-serine. L-Serine + Acetyl-CoA <=> O-Acetyl-L-serine + CoA (R00586, EC 2.3.1.30). Catalysed by serine O-acetyltransferase: cysE (KI609_16465).
2) O-Acetyl-L-serine + Hydrogen sulfide => L-Cysteine. O-Acetyl-L-serine + Hydrogen sulfide <=> L-Cysteine + Acetate (R00897, EC 2.5.1.47). Catalysed by cysteine synthase: cysK (KI609_03735).

Methionine biosynthesis, aspartate => homoserine => methionine (module M00017, partly present)
1) L-Aspartate => 4-Phospho-L-aspartate. ATP + L-Aspartate <=> ADP + 4-Phospho-L-aspartate (R00480, EC 2.7.2.4). Catalysed by aspartate kinase: KI609_15485.
2) 4-Phospho-L-aspartate => L-Aspartate 4-semialdehyde. L-Aspartate 4-semialdehyde + Orthophosphate + NADP+ <=> 4-Phospho-L-aspartate + NADPH + H+ (R02291, EC 1.2.1.11). Catalysed by aspartate-semialdehyde dehydrogenase: asd (KI609_07360).
3) L-Aspartate 4-semialdehyde <=> L-Homoserine. L-Homoserine + NAD+ <=> L-Aspartate 4-semialdehyde + NADH + H+ (R01773, EC 1.1.1.3). Catalysed by homoserine dehydrogenase: KI609_00150, KI609_07460. Alternatively: L-Homoserine + NADP+ <=> L-Aspartate 4-semialdehyde + NADPH + H+ (R01775, EC 1.1.1.3). Catalysed by homoserine dehydrogenase: KI609_00150, KI609_07460.
4) L-Homoserine <=> O-Succinyl-L-homoserine. Succinyl-CoA + L-Homoserine <=> CoA + O-Succinyl-L-homoserine (R01777, EC 2.3.1.46). Catalysed by homoserine O-acetyltransferase/O-succinyltransferase: KI609_22715.
5) O-Succinyl-L-homoserine => L-Cystathionine. Reaction R03260. No gene is listed for this step.
6) From the product of step 3: L-Homoserine => O-Phospho-L-homoserine. Reaction R01771. No gene is listed for this step.
7) O-Phospho-L-homoserine => L-Cystathionine. Reaction R13363. No gene is listed for this step.
8) L-Cystathionine => L-Homocysteine. L-Cystathionine + H2O <=> L-Homocysteine + Ammonia + Pyruvate (R01286, EC 4.4.1.13). Catalysed by cysteine-S-conjugate beta-lyase: metC (KI609_00230), KI609_12820.
9) L-Homocysteine => L-Methionine. 5-Methyltetrahydrofolate + L-Homocysteine <=> Tetrahydrofolate + L-Methionine (R00946, EC 2.1.1.13). Catalysed by 5-methyltetrahydrofolate--homocysteine methyltransferase: KI609_01005, metH (KI609_01080). Alternatively: 5-Methyltetrahydropteroyltri-L-glutamate + L-Homocysteine <=> Tetrahydropteroyltri-L-glutamate + L-Methionine (R04405, EC 2.1.1.14). Catalysed by 5-methyltetrahydropteroyltriglutamate--homocysteine methyltransferase: metE (KI609_05945).

Methionine degradation (module M00035, partly present)
1) L-Methionine => S-Adenosyl-L-methionine. Orthophosphate + Diphosphate + S-Adenosyl-L-methionine <=> ATP + L-Methionine + H2O (R00177, EC 2.5.1.6). Catalysed by S-adenosylmethionine synthetase: metK (KI609_18720).
2) S-Adenosyl-L-methionine => S-Adenosyl-L-homocysteine. S-Adenosyl-L-methionine + DNA cytosine <=> S-Adenosyl-L-homocysteine + 5-Methylcytosine in DNA (R04858, EC 2.1.1.37). Catalysed by DNA (cytosine-5)-methyltransferase 1: KI609_05570, KI609_09870.
3) S-Adenosyl-L-homocysteine => L-Homocysteine. S-Adenosyl-L-homocysteine + H2O <=> Adenosine + L-Homocysteine (R00192, EC 3.13.2.1). Catalysed by adenosylhomocysteinase: ahcY (KI609_19560).
4) L-Serine + L-Homocysteine => L-Cystathionine. Reaction R01290. No gene is listed for this step.

Further reactions
S-Adenosyl-L-methionine => S-Adenosylmethioninamine. S-Adenosyl-L-methionine + H+ <=> S-Adenosylmethioninamine + CO2 (R00178, EC 4.1.1.50). Catalysed by S-adenosylmethionine decarboxylase: KI609_21380.
S-Adenosylmethioninamine => 5'-Methylthioadenosine. S-Adenosylmethioninamine + Putrescine <=> 5'-Methylthioadenosine + Spermidine (R01920, EC 2.5.1.16). Catalysed by spermidine synthase: KI609_22475.
5'-Methylthioadenosine => 5-Methylthio-D-ribose. 5'-Methylthioadenosine + H2O <=> Adenine + 5-Methylthio-D-ribose (R01401, EC 3.2.2.9). Catalysed by adenosylhomocysteine nucleosidase: KI609_21285.
5'-Methylthioadenosine => S-Methyl-5-thio-D-ribose 1-phosphate. 5'-Methylthioadenosine + Orthophosphate <=> Adenine + S-Methyl-5-thio-D-ribose 1-phosphate (R01402, EC 2.4.2.28). Catalysed by purine-nucleoside/S-methyl-5'-thioadenosine phosphorylase / adenosine deaminase: KI609_11665.
4-Methylthio-2-oxobutanoic acid => L-Methionine. 4-Methylthio-2-oxobutanoic acid + L-Glutamate <=> L-Methionine + 2-Oxoglutarate (R07396, EC 2.6.1.57). Catalysed by aromatic-amino-acid transaminase: KI609_12650.
S-Adenosyl-L-homocysteine => S-Ribosyl-L-homocysteine. S-Adenosyl-L-homocysteine + H2O <=> S-Ribosyl-L-homocysteine + Adenine (R00194, EC 3.2.2.9). Catalysed by adenosylhomocysteine nucleosidase: KI609_21285.
L-Methionine => Methanethiol. L-Methionine + H2O <=> Methanethiol + Ammonia + 2-Oxobutanoate (R00654, EC 4.4.1.11). Catalysed by methionine-gamma-lyase: KI609_12355.
Methanethiol => L-Methionine. O-Acetyl-L-homoserine + Methanethiol <=> L-Methionine + Acetate (R00651, EC 2.5.1.49). Catalysed by O-acetylhomoserine (thiol)-lyase: KI609_08685, KI609_11390, KI609_13950.
S-Adenosyl-L-methionine => N-Acyl-L-homoserine lactone + 5'-Methylthioadenosine. Acyl-[acyl-carrier protein] + S-Adenosyl-L-methionine <=> Acyl-carrier protein + 5'-Methylthioadenosine + N-Acyl-L-homoserine lactone (R08940, EC 2.3.1.184). Catalysed by acyl homoserine lactone synthase: KI609_09630.
L-Homoserine => O-Acetyl-L-homoserine. Acetyl-CoA + L-Homoserine <=> CoA + O-Acetyl-L-homoserine (R01776, EC 2.3.1.31). Catalysed by homoserine O-acetyltransferase/O-succinyltransferase: KI609_22715.
O-Acetyl-L-homoserine => L-Homocysteine. O-Acetyl-L-homoserine + Hydrogen sulfide <=> L-Homocysteine + Acetate (R01287, EC 2.5.1.49). Catalysed by O-acetylhomoserine (thiol)-lyase: KI609_08685, KI609_11390, KI609_13950.
O-Acetyl-L-homoserine => L-Homocysteine. O-Acetyl-L-homoserine + Thiosulfate + Thioredoxin + H+ <=> L-Homocysteine + Sulfite + Thioredoxin disulfide + Acetate (R02026). Catalysed by O-acetylhomoserine (thiol)-lyase: KI609_08685, KI609_11390, KI609_13950.
2-Oxobutanoate <=> (S)-2-Aminobutanoate. (S)-2-Aminobutanoate + 2-Oxoglutarate <=> 2-Oxobutanoate + L-Glutamate (R10991, EC 2.6.1.42). Catalysed by branched-chain amino acid aminotransferase: KI609_01425.
(S)-2-Aminobutanoate => gamma-L-Glutamyl-L-2-aminobutyrate. ATP + L-Glutamate + (S)-2-Aminobutanoate <=> ADP + Orthophosphate + gamma-L-Glutamyl-L-2-aminobutyrate (R10993, EC 6.3.2.2). Catalysed by glutamate---cysteine ligase: gshA (KI609_15905), gshA (KI609_21090).
L-Cysteine <=> Pyruvate. L-Cysteine + H2O <=> Hydrogen sulfide + Pyruvate + Ammonia (R00782, EC 4.4.1.13). Catalysed by cysteine-S-conjugate beta-lyase: metC, KI609_12820.
3-Sulfino-L-alanine => 3-Sulfinylpyruvate. 3-Sulfino-L-alanine + 2-Oxoglutarate <=> 3-Sulfinylpyruvate + L-Glutamate (R02619, EC 2.6.1.1). Catalysed by aspartate aminotransferase: KI609_06880.
Mercaptopyruvate => Pyruvate. Mercaptopyruvate + Thioredoxin <=> Hydrogen sulfide + Pyruvate + Thioredoxin disulfide (R03105, EC 2.8.1.2). Catalysed by thiosulfate/3-mercaptopyruvate sulfurtransferase: KI609_16995.
L-Cysteine <=> Mercaptopyruvate. L-Cysteine + 2-Oxoglutarate <=> Mercaptopyruvate + Glutamate (R00896, EC 2.6.1.1). Catalysed by aspartate aminotransferase: KI609_06880.
L-Cysteate <=> 3-Sulfopyruvate. L-Cysteate + 2-Oxoglutarate <=> 3-Sulfopyruvate + L-Glutamate (R02433, EC 2.6.1.1). Catalysed by aspartate aminotransferase: KI609_06880.
L-Cystine => Thiocysteine. L-Cystine + H2O <=> Pyruvate + Ammonia + Thiocysteine (R02408, EC 4.4.1.13). Catalysed by cysteine-S-conjugate beta-lyase: metC, KI609_12820.
L-Serine => Dehydroalanine. L-Serine <=> Dehydroalanine + H2O (R00590, EC 4.3.1.17). Catalysed by L-serine dehydratase: KI609_15285.
O-Phospho-L-serine <=> 3-Phosphonooxypyruvate. O-Phospho-L-serine + 2-Oxoglutarate <=> 3-Phosphonooxypyruvate + L-Glutamate (R04173, EC 2.6.1.52). Catalysed by phosphoserine aminotransferase: serC (KI609_10655).
3-Phosphonooxypyruvate <=> 3-Phospho-D-glycerate. 3-Phospho-D-glycerate + NAD+ <=> 3-Phosphonooxypyruvate + NADH + H+ (R01513, EC 1.1.1.95). Catalysed by D-3-phosphoglycerate dehydrogenase / 2-oxoglutarate reductase: KI609_12125, KI609_13145, serA (KI609_18185).
O-Phospho-L-serine => L-Cysteine. O-Phospho-L-serine + Hydrogen sulfide <=> L-Cysteine + Orthophosphate (R07274, EC 2.5.1.47). Catalysed by cysteine synthase: cysK.
1-Aminocyclopropane-1-carboxylate => 2-Oxobutanoate. 1-Aminocyclopropane-1-carboxylate + H2O <=> 2-Oxobutanoate + Ammonia (R00997, EC 3.5.99.7). Catalysed by 1-aminocyclopropane-1-carboxylate deaminase: KI609_20335.
O-Acetyl-L-serine => S-Sulfo-L-cysteine. O-Acetyl-L-serine + Thiosulfate <=> S-Sulfo-L-cysteine + Acetate (R03132, EC 2.5.1.144). Catalysed by S-sulfo-L-cysteine synthase (O-acetyl-L-serine-dependent): cysM (KI609_17095).
(2R)-3-Sulfolactate <=> 3-Sulfopyruvate. (2R)-3-Sulfolactate + NAD+ <=> 3-Sulfopyruvate + NADH + H+ (R07136, EC 1.1.1.37). Catalysed by malate dehydrogenase: KI609_15990.

Compounds on the reference map, across all species
S-Adenosyl-L-methionine; S-Adenosyl-L-homocysteine; Pyruvate; L-Alanine; L-Aspartate; Glutathione; Sulfate; L-Serine; L-Methionine; Sulfite; L-Cysteine; 2-Oxobutanoate; L-Homocysteine; 5'-Methylthioadenosine; 3-Phospho-D-glycerate; L-Homoserine; Hydrogen sulfide; Methanethiol; L-Aspartate 4-semialdehyde; L-Cystine; L-Cysteate; 3-Sulfino-L-alanine; D-Cysteine; Mercaptopyruvate; O-Acetyl-L-serine; O-Phospho-L-serine; O-Acetyl-L-homoserine; O-Succinyl-L-homoserine; S-Adenosylmethioninamine; 4-Methylthio-2-oxobutanoic acid; 1-Aminocyclopropane-1-carboxylate; L-Homocystine; Thiocysteine; Dehydroalanine; L-Cystathionine; (S)-2-Aminobutanoate; L-Methionine S-oxide; 4-Phospho-L-aspartate; 5-Methylthio-D-ribose; N-Formylmethionine; 3-Phosphonooxypyruvate; S-Inosyl-L-homocysteine; S-Ribosyl-L-homocysteine; S-Methyl-5-thio-D-ribose 1-phosphate; S-Methyl-5-thio-D-ribulose 1-phosphate; Nicotianamine; Aminoacyl-L-methionine; S-Glutathionyl-L-cysteine; 3-Sulfinylpyruvate; 3-Sulfopyruvate; 3-Mercaptolactate; S-Sulfo-L-cysteine; Ethylene; 3-(Methylthio)propanoate; Sulfur dioxide; 1-Deoxy-D-xylulose 5-phosphate; HSO3-; (S)-3-Sulfolactate; (2R)-3-Sulfolactate; 1,2-Dihydroxy-5-(methylthio)pent-1-en-3-one; 2,3-Diketo-5-methylthiopentyl-1-phosphate; 2-Hydroxy-3-keto-5-methylthiopentenyl-1-phosphate; N-Acyl-L-homoserine lactone; 5'-S-Methyl-5'-thioinosine; gamma-L-Glutamyl-L-2-aminobutyrate; Ophthalmate; S-Methyl-1-thio-D-xylulose 5-phosphate

Modules complete in this genome
Cysteine biosynthesis, serine => cysteine (M00021)

Related pathways
Glycolysis / Gluconeogenesis; Alanine, aspartate and glutamate metabolism; Glycine, serine and threonine metabolism; Valine, leucine and isoleucine biosynthesis; Taurine and hypotaurine metabolism; Glutathione metabolism; Pyruvate metabolism; Propanoate metabolism; Pantothenate and CoA biosynthesis; Terpenoid backbone biosynthesis; Sulfur metabolism
